One subsystem of Roseitalea-porphyridii (paromita98/RECONSTRUCTION-OF-GENOME-SCALE-METABOLIC-MODEL), a genome-scale metabolic model of Roseitalea porphyridii: 44 reactions and 7 genes.

1. Succinate:CoA ligase (ADP-forming), EC 6.2.1.5
   ATP + CoA + Succinate <-> Phosphate + ADP + Succinyl-CoA  (cytosol)
   Genes: NZ_CP036532_1_60803_61987 and NZ_CP036532_1_62009_62893

2. Succinyl-CoA:acetyl-CoA C-acyltransferase, EC 2.3.1.9, 2.3.1.16
   CoA + 3-Oxoadipyl-CoA -> Acetyl-CoA + Succinyl-CoA  (cytosol)

3. (S)-3-Hydroxybutanoyl-CoA:NAD+ oxidoreductase, EC 1.1.1.35
   NAD + (S)-3-Hydroxybutyryl-CoA <-> H+ + NADH + Acetoacetyl-CoA  (cytosol)
   Genes: NZ_CP036532_1_2273788_2271812 or NZ_CP036532_1_379299_381452

4. Itaconate:CoA ligase (ADP-forming), EC 6.2.1.5
   H+ + ATP + CoA + Itaconate <-> Phosphate + ADP + Itaconyl-CoA  (cytosol)
   Genes: NZ_CP036532_1_60803_61987 and NZ_CP036532_1_62009_62893

5. 3-Hydroxypropionyl-CoA hydro-lyase, EC 4.2.1.17
   3-Hydroxypropanoyl-CoA <-> H2O + Acrylyl-CoA  (cytosol)
   Genes: NZ_CP036532_1_2273782_2271833 or NZ_CP036532_1_379266_381437

6. 3-Hydroxyisopentyl-CoA hydro-lyase, EC 4.2.1.17
   3-Hydroxyisovaleryl-CoA <-> H2O + H+ + Dimethylacryloyl-CoA  (cytosol)
   Genes: NZ_CP036532_1_2273782_2271833 or NZ_CP036532_1_379266_381437

7. (S)-3-Hydroxydodecanoyl-CoA hydro-lyase, EC 4.2.1.17
   (S)-3-Hydroxydodecanoyl-CoA <-> H2O + (2E)-Dodecenoyl-CoA  (cytosol)
   Genes: NZ_CP036532_1_2273782_2271833 or NZ_CP036532_1_379266_381437

8. (2S,3S)-3-Hydroxy-2-methylbutanoyl-CoA hydro-liase, EC 4.2.1.17
   2-methyl-3-hydroxy-butyryl-CoA <-> H2O + Tiglyl-CoA  (cytosol)
   Genes: NZ_CP036532_1_2273782_2271833 or NZ_CP036532_1_379266_381437

9. Enoyl-CoA-hydratase-1, EC 4.2.1.17
   H2O + H+ + Tiglyl-CoA <-> 3-Hydroxy-2-methyl-butyryl-CoA  (cytosol)
   Genes: NZ_CP036532_1_2273782_2271833 or NZ_CP036532_1_379266_381437

10. (S)-3-Hydroxyisobutyryl-CoA hydro-lyase, EC 4.2.1.17
   H2O + Methacrylyl-CoA <-> (S)-3-Hydroxyisobutyryl-CoA  (cytosol)
   Genes: NZ_CP036532_1_2273782_2271833 or NZ_CP036532_1_379266_381437

11. (S)-3-Hydroxyhexadecanoyl-CoA:NAD+ oxidoreductase, EC 1.1.1.35
   NAD + (S)-3-Hydroxyhexadecanoyl-CoA <-> H+ + NADH + 3-Oxopalmitoyl-CoA  (cytosol)
   Genes: NZ_CP036532_1_2273788_2271812 or NZ_CP036532_1_379299_381452

12. (S)-3-Hydroxyhexadecanoyl-CoA hydro-lyase, EC 4.2.1.17
   (S)-3-Hydroxyhexadecanoyl-CoA <-> H2O + (2E)-Hexadecenoyl-CoA  (cytosol)
   Genes: NZ_CP036532_1_2273782_2271833 or NZ_CP036532_1_379266_381437

13. (S)-3-Hydroxydodecanoyl-CoA:NAD+ oxidoreductase, EC 1.1.1.35
   NAD + (S)-3-Hydroxydodecanoyl-CoA <-> H+ + NADH + 3-Oxododecanoyl-CoA  (cytosol)
   Genes: NZ_CP036532_1_2273788_2271812 or NZ_CP036532_1_379299_381452

14. (S)-Hydroxydecanoyl-CoA:NAD+ oxidoreductase, EC 1.1.1.35
   NAD + (S)-Hydroxydecanoyl-CoA <-> H+ + NADH + 3-Oxodecanoyl-CoA  (cytosol)
   Genes: NZ_CP036532_1_2273788_2271812 or NZ_CP036532_1_379299_381452

15. (S)-Hydroxydecanoyl-CoA hydro-lyase, EC 4.2.1.17
   (S)-Hydroxydecanoyl-CoA <-> H2O + (2E)-Decenoyl-CoA  (cytosol)
   Genes: NZ_CP036532_1_2273782_2271833 or NZ_CP036532_1_379266_381437

16. (S)-Hydroxyoctanoyl-CoA:NAD+ oxidoreductase, EC 1.1.1.35
   NAD + (S)-Hydroxyoctanoyl-CoA <-> H+ + NADH + 3-Oxooctanoyl-CoA  (cytosol)
   Genes: NZ_CP036532_1_2273788_2271812 or NZ_CP036532_1_379299_381452

17. (S)-Hydroxyoctanoyl-CoA hydro-lyase, EC 4.2.1.17
   (S)-Hydroxyoctanoyl-CoA <-> H2O + (2E)-Octenoyl-CoA  (cytosol)
   Genes: NZ_CP036532_1_2273782_2271833 or NZ_CP036532_1_379266_381437

18. (S)-Hydroxyhexanoyl-CoA:NAD+ oxidoreductase, EC 1.1.1.35
   NAD + (S)-Hydroxyhexanoyl-CoA <-> H+ + NADH + 3-Oxohexanoyl-CoA  (cytosol)
   Genes: NZ_CP036532_1_2273788_2271812 or NZ_CP036532_1_379299_381452

19. (S)-Hydroxyhexanoyl-CoA hydro-lyase, EC 4.2.1.17
   (S)-Hydroxyhexanoyl-CoA <-> H2O + (2E)-Hexenoyl-CoA  (cytosol)
   Genes: NZ_CP036532_1_2273782_2271833 or NZ_CP036532_1_379266_381437

20. 3alpha,7alpha,24-trihydroxy-5beta-cholestanoyl-CoA:NAD+ oxidoreductase, EC 1.1.1.35
   NAD + 3alpha,7alpha,24-Trihydroxy-5beta-cholestanoyl-CoA <-> H+ + NADH + 3alpha,7alpha-Dihydroxy-5beta-24-oxocholestanoyl-CoA  (cytosol)
   Genes: NZ_CP036532_1_2273788_2271812 or NZ_CP036532_1_379299_381452

21. 3alpha,7alpha,12alpha,24-tetrahydroxy-5beta-cholestanoyl-CoA:NAD+ oxidoreductase, EC 1.1.1.35
   NAD + 3alpha,7alpha,12alpha,24-Tetrahydroxy-5beta-cholestanoyl-CoA <-> H+ + NADH + 3alpha,7alpha,12alpha-Trihydroxy-5beta-24-oxocholestanoyl-CoA  (cytosol)
   Genes: NZ_CP036532_1_2273788_2271812 or NZ_CP036532_1_379299_381452

22. 3alpha,7alpha,12alpha,24-tetrahydroxy-5beta-cholestanoyl-CoA:NAD+ oxidoreductase, EC 1.1.1.35
   NAD + (24R,25R)-3alpha,7alpha,12alpha,24-Tetrahydroxy-5beta-cholestan-26- oyl-CoA <-> H+ + NADH + 3alpha,7alpha,12alpha-Trihydroxy-5beta-24-oxocholestanoyl-CoA  (cytosol)
   Genes: NZ_CP036532_1_2273788_2271812 or NZ_CP036532_1_379299_381452

23. (3S)-3-Hydroxyacyl-CoA:NAD+ oxidoreductase, EC 1.1.1.35
   NAD + (Hydroxymethylphenyl)succinyl-CoA <-> H+ + NADH + Benzoylsuccinyl-CoA  (cytosol)
   Genes: NZ_CP036532_1_2273788_2271812 or NZ_CP036532_1_379299_381452

24. cis-2-Methyl-5-isopropylhexa-2,5-dienoyl-CoA hydro-lyase, EC 4.2.1.17
   H2O + cis-2-Methyl-5-isopropylhexa-2,5-dienoyl-CoA <-> 3-Hydroxy-2,6-dimethyl-5-methylene-heptanoyl-CoA  (cytosol)
   Genes: NZ_CP036532_1_2273782_2271833 or NZ_CP036532_1_379266_381437

25. trans-2-Methyl-5-isopropylhexa-2,5-dienoyl-CoA hydro-lyase, EC 4.2.1.17
   H2O + trans-2-Methyl-5-isopropylhexa-2,5-dienoyl-CoA <-> 3-Hydroxy-2,6-dimethyl-5-methylene-heptanoyl-CoA  (cytosol)
   Genes: NZ_CP036532_1_2273782_2271833 or NZ_CP036532_1_379266_381437

26. (S)-3-hydroxyacyl-CoA:NAD+ oxidoreductase, EC 1.1.1.35
   H+ + NADH + 3-Oxoadipyl-CoA -> NAD + (3S)-3-Hydroxyadipyl-CoA  (cytosol)
   Genes: NZ_CP036532_1_2273788_2271812 or NZ_CP036532_1_379299_381452

27. (3S)-3-hydroxyacyl-CoA hydro-lyase, EC 4.2.1.17
   H2O + 5-Carboxy-2-pentenoyl-CoA <-> H+ + (3S)-3-Hydroxyadipyl-CoA  (cytosol)
   Genes: NZ_CP036532_1_2273782_2271833 or NZ_CP036532_1_379266_381437

28. (3S)-3-Hydroxyacyl-CoA:NAD+ oxidoreductase, EC 1.1.1.35
   NAD + (S)-3-Hydroxyacyl-CoA <-> H+ + NADH + 3-Oxoacyl-CoA  (cytosol)
   Genes: NZ_CP036532_1_2273788_2271812 or NZ_CP036532_1_379299_381452

29. (3S)-3-Hydroxyacyl-CoA hydro-lyase, EC 4.2.1.17
   (S)-3-Hydroxyacyl-CoA <-> H2O + trans-2-Enoyl-CoA  (cytosol)
   Genes: NZ_CP036532_1_2273782_2271833 or NZ_CP036532_1_379266_381437

30. (3R)-3-Hydroxyacyl-CoA hydro-lyase, EC 4.2.1.17
   (R)-3-Hydroxyacyl-CoA <-> H2O + cis-2,3-Dehydroacyl-CoA  (cytosol)
   Genes: NZ_CP036532_1_2273782_2271833 or NZ_CP036532_1_379266_381437

31. (S)-3-Hydroxytetradecanoyl-CoA:NAD+ oxidoreductase, EC 1.1.1.35
   H+ + NADH + 3-Oxotetradecanoyl-CoA -> NAD + (S)-3-Hydroxytetradecanoyl-CoA  (cytosol)
   Genes: NZ_CP036532_1_2273788_2271812 or NZ_CP036532_1_379299_381452

32. (S)-3-Hydroxytetradecanoyl-CoA hydro-lyase, EC 4.2.1.17
   (S)-3-Hydroxytetradecanoyl-CoA <-> H2O + (2E)-Tetradecenoyl-CoA  (cytosol)
   Genes: NZ_CP036532_1_2273782_2271833 or NZ_CP036532_1_379266_381437

33. rxn07679, EC 4.2.1.17
   3-Hydroxy-OPC8-CoA <-> H2O + trans-2-Enoyl-OPC8-CoA  (cytosol)
   Genes: NZ_CP036532_1_2273782_2271833 or NZ_CP036532_1_379266_381437

34. rxn07680, EC 1.1.1.35
   NAD + 3-Hydroxy-OPC8-CoA <-> H+ + NADH + 3-Oxo-OPC8-CoA  (cytosol)
   Genes: NZ_CP036532_1_2273788_2271812 or NZ_CP036532_1_379299_381452

35. rxn07683, EC 4.2.1.17
   3-Hydroxy-OPC6-CoA <-> H2O + trans-2-Enoyl-OPC6-CoA  (cytosol)
   Genes: NZ_CP036532_1_2273782_2271833 or NZ_CP036532_1_379266_381437

36. rxn07684, EC 1.1.1.35
   NAD + 3-Hydroxy-OPC6-CoA <-> H+ + NADH + 3-Oxo-OPC6-CoA  (cytosol)
   Genes: NZ_CP036532_1_2273788_2271812 or NZ_CP036532_1_379299_381452

37. rxn07687, EC 4.2.1.17
   3-Hydroxy-OPC4-CoA <-> H2O + trans-2-Enoyl-OPC4-CoA  (cytosol)
   Genes: NZ_CP036532_1_2273782_2271833 or NZ_CP036532_1_379266_381437

38. rxn07688, EC 1.1.1.35
   NAD + 3-Hydroxy-OPC4-CoA <-> H+ + NADH + 3-Oxo-OPC4-CoA  (cytosol)
   Genes: NZ_CP036532_1_2273788_2271812 or NZ_CP036532_1_379299_381452

39. 3-hydroxy-5-methylhex-4-enoyl-CoA hydro-lyase, EC 4.2.1.17
   H2O + (2E)-5-Methylhexa-2,4-dienoyl-CoA <-> 3-Hydroxy-5-methylhex-4-enoyl-CoA  (cytosol)
   Genes: NZ_CP036532_1_2273782_2271833 or NZ_CP036532_1_379266_381437

40. 3-hydroxy-5-methylhex-4-enoyl-CoA:NAD+ oxidoreductase, EC 1.1.1.35
   NAD + 3-Hydroxy-5-methylhex-4-enoyl-CoA <-> H+ + NADH + 5-Methyl-3-oxo-4-hexenoyl-CoA  (cytosol)
   Genes: NZ_CP036532_1_2273788_2271812 or NZ_CP036532_1_379299_381452

41. 3-hydroxyacyl-CoA dehydratase (3-hydroxyoctadecanoyl-CoA), EC 4.2.1.17
   (S)-3-Hydroxyoctadecanoyl-CoA <-> H2O + (2E)-Octadecenoyl-CoA  (cytosol)
   Genes: NZ_CP036532_1_2273782_2271833 or NZ_CP036532_1_379266_381437

42. 3-hydroxyacyl-CoA dehydrogenase (3-oxooctadecanoyl-CoA), EC 1.1.1.35
   NAD + (S)-3-Hydroxyoctadecanoyl-CoA -> H+ + NADH + 3-Oxostearoyl-CoA  (cytosol)
   Genes: NZ_CP036532_1_2273788_2271812 or NZ_CP036532_1_379299_381452

43. Enoyl-CoA hydratase, EC 4.2.1.17
   H2O + H+ + Methacrylyl-CoA <-> 3-Hydroxyisobutyryl-CoA  (cytosol)
   Genes: NZ_CP036532_1_2273782_2271833 or NZ_CP036532_1_379266_381437

44. 3-Hydroxy-2-methylpropanoate:NAD+ oxidoreductase, EC 1.1.1.35
   NAD + (2R)-3-hydroxy-2-methylpropanoate <-> H+ + NADH + (2S)-2-methyl-3-oxopropanoate  (cytosol)
   Genes: NZ_CP036532_1_2273788_2271812 or NZ_CP036532_1_379299_381452 or NZ_CP036532_1_904316_905152

Genes: NZ_CP036532_1_60803_61987, NZ_CP036532_1_62009_62893, NZ_CP036532_1_2273788_2271812, NZ_CP036532_1_379299_381452, NZ_CP036532_1_2273782_2271833, NZ_CP036532_1_379266_381437, NZ_CP036532_1_904316_905152

Subsystem: adipate biosynthesis